A KEGG organism pathway
Organism: Streptomyces niveus (Prokaryotes > Bacteria > Actinomycetota > Streptomyces)
Projected from a reference pathway through KEGG orthologs, so not all of it need apply to this organism.

Reaction sequence 1 (genes listed for only part of it):
1. GTP => Formamidopyrimidine nucleoside triphosphate. GTP + H2O <=> Formamidopyrimidine nucleoside triphosphate (R00428, EC 3.5.4.16). Catalysed by GTP cyclohydrolase IA: BBN63_14240.
2. Formamidopyrimidine nucleoside triphosphate => 2,5-Diaminopyrimidine nucleoside triphosphate. Formamidopyrimidine nucleoside triphosphate + H2O <=> 2,5-Diaminopyrimidine nucleoside triphosphate + Formate (R05046, EC 3.5.4.16). Catalysed by GTP cyclohydrolase IA: BBN63_14240.
3. 2,5-Diaminopyrimidine nucleoside triphosphate <=> 2,5-Diamino-6-(5'-triphosphoryl-3',4'-trihydroxy-2'-oxopentyl)-amino-4-oxopyrimidine (R05048, EC 3.5.4.16). Catalysed by GTP cyclohydrolase IA: BBN63_14240.
4. 2,5-Diamino-6-(5'-triphosphoryl-3',4'-trihydroxy-2'-oxopentyl)-amino-4-oxopyrimidine => 7,8-Dihydroneopterin 3'-triphosphate. 7,8-Dihydroneopterin 3'-triphosphate + H2O <=> 2,5-Diamino-6-(5'-triphosphoryl-3',4'-trihydroxy-2'-oxopentyl)-amino-4-oxopyrimidine (R04639, EC 3.5.4.16). Catalysed by GTP cyclohydrolase IA: BBN63_14240.
5. 7,8-Dihydroneopterin 3'-triphosphate => Dihydroneopterin phosphate. Reaction R04638. No gene is listed for this step.
6. Dihydroneopterin phosphate => 7,8-Dihydroneopterin. Reaction R04621. No gene is listed for this step.
  Alternative to steps 5-6: 7,8-Dihydroneopterin 3'-triphosphate => 7,8-Dihydroneopterin. 7,8-Dihydroneopterin 3'-triphosphate + 3 H2O <=> 7,8-Dihydroneopterin + 3 Orthophosphate (R04620, EC 3.1.3.1). Catalysed by alkaline phosphatase D: BBN63_10375, BBN63_25065, BBN63_30425, BBN63_33515.
7. 7,8-Dihydroneopterin => 6-(Hydroxymethyl)-7,8-dihydropterin. 7,8-Dihydroneopterin <=> Glycolaldehyde + 6-(Hydroxymethyl)-7,8-dihydropterin (R03504, EC 4.1.2.25). Catalysed by 7,8-dihydroneopterin aldolase/epimerase/oxygenase: BBN63_14225.
8. 6-(Hydroxymethyl)-7,8-dihydropterin => 6-Hydroxymethyl-7,8-dihydropterin diphosphate. ATP + 6-(Hydroxymethyl)-7,8-dihydropterin <=> AMP + 6-Hydroxymethyl-7,8-dihydropterin diphosphate (R03503, EC 2.7.6.3). Catalysed by 2-amino-4-hydroxy-6-hydroxymethyldihydropteridine diphosphokinase: BBN63_14230.
9. From the product of step 7: 6-(Hydroxymethyl)-7,8-dihydropterin => Dihydropteroate. 6-(Hydroxymethyl)-7,8-dihydropterin + 4-Aminobenzoate <=> Dihydropteroate + H2O (R03066, EC 2.5.1.15). Catalysed by dihydropteroate synthase: BBN63_14215.
10. From the product of step 8: 6-Hydroxymethyl-7,8-dihydropterin diphosphate => Dihydropteroate. 6-Hydroxymethyl-7,8-dihydropterin diphosphate + 4-Aminobenzoate <=> Diphosphate + Dihydropteroate (R03067, EC 2.5.1.15). Catalysed by dihydropteroate synthase: BBN63_14215.
11. Dihydropteroate => Dihydrofolate. ATP + Dihydropteroate + L-Glutamate <=> ADP + Orthophosphate + Dihydrofolate (R02237, EC 6.3.2.12, 6.3.2.17). Catalysed by dihydrofolate synthase / folylpolyglutamate synthase: BBN63_23535.
12. Dihydrofolate <=> Tetrahydrofolate. Reaction R00936 or R00939. No gene is listed for this step.

Further reactions:
  GTP => 2,5-Diamino-6-(5-phospho-D-ribosylamino)pyrimidin-4(3H)-one. GTP + 4 H2O <=> Formate + 2,5-Diamino-6-(5-phospho-D-ribosylamino)pyrimidin-4(3H)-one + 2 Orthophosphate (R00425, EC 3.5.4.25). Catalysed by 3,4-dihydroxy 2-butanone 4-phosphate synthase / GTP cyclohydrolase II: BBN63_29555.
  GTP => (8S)-3',8-Cyclo-7,8-dihydroguanosine 5'-triphosphate. GTP + S-Adenosyl-L-methionine + Reduced acceptor <=> (8S)-3',8-Cyclo-7,8-dihydroguanosine 5'-triphosphate + 5'-Deoxyadenosine + L-Methionine + Acceptor (R09394, EC 4.1.99.22). Catalysed by GTP 3',8-cyclase: BBN63_27395.
  7,8-Dihydroneopterin => 7,8-Dihydroxanthopterin. 7,8-Dihydroneopterin + Oxygen <=> 7,8-Dihydroxanthopterin + Formate + Glycolaldehyde (R11037, EC 1.13.11.81). Catalysed by 7,8-dihydroneopterin aldolase/epimerase/oxygenase: BBN63_14225.
  7,8-Dihydroneopterin <=> 7,8-Dihydromonapterin (R11073, EC 5.1.99.8). Catalysed by 7,8-dihydroneopterin aldolase/epimerase/oxygenase: BBN63_14225.
  4-(beta-D-Ribofuranosyl)aniline 5'-phosphate + 6-Hydroxymethyl-7,8-dihydropterin diphosphate => N-[(7,8-Dihydropterin-6-yl)methyl]-4-(beta-D-ribofuranosyl)aniline 5'-phosphate. 6-Hydroxymethyl-7,8-dihydropterin diphosphate + 4-(beta-D-Ribofuranosyl)aniline 5'-phosphate <=> N-[(7,8-Dihydropterin-6-yl)methyl]-4-(beta-D-ribofuranosyl)aniline 5'-phosphate + Diphosphate (R10339, EC 2.5.1.105). Catalysed by 7,8-dihydropterin-6-yl-methyl-4-(beta-D-ribofuranosyl)aminobenzene 5'-phosphate synthase: BBN63_24170.
  Tetrahydrofolate <=> THF-L-glutamate. ATP + Tetrahydrofolate + L-Glutamate <=> ADP + Orthophosphate + THF-L-glutamate (R00942, EC 6.3.2.17). Catalysed by dihydrofolate synthase / folylpolyglutamate synthase: BBN63_23535.
  4a-Hydroxytetrahydrobiopterin => Dihydrobiopterin. 4a-Hydroxytetrahydrobiopterin <=> Dihydrobiopterin + H2O (R04734, EC 4.2.1.96). Catalysed by 4a-hydroxytetrahydrobiopterin dehydratase: BBN63_05145.
  Chorismate => 4-Amino-4-deoxychorismate. Chorismate + L-Glutamine <=> 4-Amino-4-deoxychorismate + L-Glutamate (R01716, EC 2.6.1.85). Catalysed by para-aminobenzoate synthetase component II: BBN63_16635; para-aminobenzoate synthetase component I: BBN63_29015; para-aminobenzoate synthetase: BBN63_00890.
  THF-polyglutamate <=> THF-polyglutamate. ATP + THF-polyglutamate(n) + L-Glutamate <=> ADP + Orthophosphate + THF-polyglutamate(n+1) (R04241, EC 6.3.2.17). Catalysed by dihydrofolate synthase / folylpolyglutamate synthase: BBN63_23535.

Other genes on the map:
  [EC:3.1.3.1]
  BBN63_20320: molybdenum cofactor biosynthesis protein

Name of this pathway: Folate biosynthesis - Streptomyces niveus
KEGG pathway snw00790
Class: Metabolism > Metabolism of cofactors and vitamins
